Organism: Chenopodium quinoa
Source: MapMan bin assignment (PLAZA 5.0)

Genes assigned to this bin (2):
- AUR62015602
- LOC110693201 (cytochrome c-type biogenesis ccda-like chloroplastic protein)

MapMan bin: Photosynthesis > photophosphorylation > cytochrome b6/f complex > assembly > CCS cytochrome f/c6 maturation system (system II) > assembly factor (Ccs5/CcdA)
Identifier: 1.1.2.9.2.3
Parent bin: Photosynthesis > photophosphorylation > cytochrome b6/f complex > assembly > CCS cytochrome f/c6 maturation system (system II)
